Pathway: IgSF CAM signaling - Natator depressus (flatback sea turtle)
KEGG pathway nds04517
Organism: Natator depressus (flatback sea turtle) (Eukaryotes > Animals > Reptiles > Testudines)
Projected from a reference pathway through KEGG orthologs, so not all of it need apply to this organism.
Only part of this genome's gene assignments is listed here.

Interactions and regulation (reference wiring, genes placed by orthology)
  Key: -> activation, -| inhibition, => induced expression, =| repressed expression, --- binding, -+- dissociation, ..> indirect effect, -/- lost interaction, ... state change.
  NRCAM --- NRCAM
  NRCAM -> PLXNA2 group (PLXNA2, PLXNA3, PLXNA4, PLXNA1); ANK3; EZR; KCNQ2/KCNQ3
  ANK3 --- SPTBN4 group (SPTBN4, SPTBN1, SPTBN5, SPTAN1, SPTBN2)
  F11R/141977320 [F11R] --- F11R/141977320 [F11R]
  F11R/141977320 [F11R] -> AFDN; RAPGEF6/RAPGEF2; the complex of PARD3 + PARD6G/PARD6A/PARD6B + PRKCI; TJP2
  RAPGEF6/RAPGEF2 -> RAP1B
  AFDN -> RAP1B
  NFASC --- NRCAM
  CNTN1 --- NRCAM
  GLDN --- NRCAM
  NTN5/NTN3/NTN1 --- DCC
  DCC -> PTK2; PLCG1/PLCG2/141982047 [PLCG1]
  PTK2 -> FGR/FYN/SRC
  FGR/FYN/SRC -> RHOA/141976580 [RHOA]
  PLCG1/PLCG2/141982047 [PLCG1] -> D-myo-Inositol 1,4,5-trisphosphate
  NTN5/NTN3/NTN1 --- the complex of UNC5D group (UNC5D, UNC5C, UNC5B, UNC5A) + DCC
  the complex of UNC5D group + DCC -> PTPN11/142000817 [PTPN11]
  SRC -> the complex of UNC5D group + DCC (phosphorylation)
  PTK2 -> the complex of UNC5D group + DCC (phosphorylation)
  ITGA5/ITGB3 --- F11R/141977320 [F11R]
  ITGAL/ITGB2 --- F11R/141977320 [F11R]
  JAM2/JAM3 --- JAM2
  JAM2 -> the complex of PARD3 + PARD6G/PARD6A/PARD6B + PRKCI; TJP2
  ITGA4/ITGB1 --- JAM2
  JAM2/JAM3 --- JAM3
  JAM3 -> the complex of PARD3 + PARD6G/PARD6A/PARD6B + PRKCI; TJP2
  CXADR --- JAM3
  ITGB2 --- JAM3
  GLDN --- NFASC
  NFASC -> ANK3; EZR; SCN8A
  SLIT1/SLIT2 --- ROBO1
  ROBO1 -> ABL1
  ROBO1 -| AKT2/AKT3/AKT1
  ABL1 -| CTNNB1 (phosphorylation)
  AKT2/AKT3/AKT1 -| GSK3B (phosphorylation)
  GSK3B -| CTNNB1 (phosphorylation)
  ROBO3 -> ROBO1
  ITGB2/141988350 [ITGAX] --- JAM3
  ITGA5/ITGB3 --- JAM3
  B3GALT5 --- B3GALT5
  B3GALT5 -> MAGI1
  JAML/JAM3 --- CXADR
  CXADR -> MPDZ; MAGI1; RAPGEF6
  MAGI1 -> RAP1B
  RAPGEF6 -> RAP1B
  CXADR --- CXADR
  NRCAM --- NFASC
  the complex of CNTNAP1 + CNTN1 --- NFASC
  ESAM --- ESAM
  ESAM -> MAGI1
  CLMP --- CLMP
  JAML --- JAML
  CXADR --- JAML
  CNTN1 --- CNTN1
  CNTN1 -> EPB41L3/EPB41L2/EPB41L1; FGR/FYN
  EPB41L3/EPB41L2/EPB41L1 --- SPTAN1/SPTBN2
  NFASC --- CNTN1
  NRCAM --- CNTN1
  PTPRZ1 --- CNTN1
  CNTNAP1 -> CNTN1
  SLIT2 --- ROBO1
  ROBO1 -> UNC5D group; CDC42; 141999221 [PXN]; GIT1
  UNC5D group -| KDR
  GIT1 -| ARF6/141976297 [ARF6]
  ARF6/141976297 [ARF6] -> RAC1
  141999221 [PXN] -| ARF6/141976297 [ARF6]
  CDC42 -> BAIAP2/141976206 [BAIAP2]
  ITGA4/ITGB1 --- JAML
  PTPRF --- PTPRF
  PTPRF -> PPFIA4 group (PPFIA4, PPFIA3, PPFIA2, PPFIA1); the complex of CASKIN1/CASKIN2 + CASK; TRIO
  PPFIA4 group -> ERC1; RIMS1; GIT1; GRIP1/GRIP2
  TRIO -> RHOA/141976580 [RHOA]; RAC1
  LRRC4B --- PTPRF
  LRRC4C --- PTPRF
  NPHS1 --- NPHS1
  NPHS1 -> CD2AP; the complex of PARD3 + PARD6G/PARD6A/PARD6B + PRKCI
  CD2AP -> NPHS2 (indirect effect)
  NPHS2 -> TRPC6
  WASL -> ARPC5 group (ARPC5, ARPC5L, ARPC4, ARPC3, ARPC1B, ARPC1A, ACTR3B, ACTR3, ACTR2, ARPC2, 141990526 [ACTR2]) (indirect effect)
  CTNNB1 --- 141996709 [CDH1]
  MPZ --- MPZ
  MPZ -> PMP22
  RHOA/RAC1/141976580 [RHOA] -> PTK2; BCAR1; 141999221 [PXN]; MYLK4 group (MYLK4, MYLK, MYLK3, MYLK2, 141978444 [MYLK]) (indirect effect)
  RHOA/RAC1/141976580 [RHOA] -> MSN/RDX/EZR; ACTN4/ACTN1
  PRKCA/PRKCB/PRKCG -> MAPK14 group (MAPK14, MAPK13, MAPK12, 141980774 [P38]); MAPK10/MAPK8/MAPK9; MAPK1/141988425 [ERK] (indirect effect)
  NECTIN3/NECTIN1/NECTIN4 --- NECTIN1
  NECTIN1 -> AFDN
  AFDN -> SSX2IP/141975166 [SSX2IP]; ACTN4/ACTN1; SORBS1; VCL; CDC42
  CDC42 -> IQGAP1 (indirect effect)
  RAP1B -> IQGAP1 (indirect effect)
  NECTIN3/NECTIN2 --- NECTIN2
  NECTIN2 -> AFDN
  TIGIT --- NECTIN2
  GD1b/D-Galactosyl-N-acetyl-D-galactosaminyl-(N-acetylneuraminyl)-D-galactosyl-D-glucosylceramide/N-Acetylneuraminyl-D-galactosyl-N-acetyl-D-galactosaminyl-(N-acetylneuraminyl)-D-galactosyl-D-glucosylceramide --- 141977050 [MAG]
  141977050 [MAG] -> TUBB4A group (TUBB4A, TUBB6, TUBB3, TUBB1, TUBB, TUBB4B, 141987536 [TUBA], 141995692 [TUBA], 141982653 [TUBB], 141982657 [TUBB]); DYNLL1/DYNLL2
  141977481 [SLAMF1] --- 141977481 [SLAMF1]
  141977481 [SLAMF1] -> SH2D1A; SH2D1B; PTPN11/142000817 [PTPN11]; INPP5D; CSK
  SH2D1A -> FGR/FYN/LCK
  FGR/FYN/LCK -> PRKCQ; INPP5D (phosphorylation)
  INPP5D -> DOK2 (indirect effect)
  DOK2 -> RASA1 (indirect effect)
  SH2D1B -> FGR/FYN
  FGR/FYN -> PLCG1/PLCG2/141982047 [PLCG1] (phosphorylation)
  PLCG1/PLCG2/141982047 [PLCG1] -> Calcium cation (indirect effect)
  PLCG1/PLCG2/141982047 [PLCG1] -> MAPK1/141988425 [ERK] (indirect effect)
  141977256 [CD244] --- CD48
  CD48 -> SH2D1A; SH2D1B; PTPN11/142000817 [PTPN11]; INPP5D; CSK
  NECTIN3 group (NECTIN3, NECTIN1, NECTIN2, NECTIN4) --- NECTIN3
  NECTIN3 -> AFDN
  TIGIT --- NECTIN3
  NECTIN1/NECTIN4 --- NECTIN4
  NECTIN4 -> AFDN
  CADM4/CADM3/NECTIN1 --- CADM3
  CADM3 -> CASK; MPP3/PALS2; EPB41L3/EPB41L2/EPB41L1
  CD2/141983769 [CD2] --- CD48
  CD48 --- 141977256 [CD244]
  141977256 [CD244] -> SH2D1A; SH2D1B; PTPN11/142000817 [PTPN11]; INPP5D; CSK
  GRB2 -> PIK3R2 group (PIK3R2, PIK3R1, PIK3R3, PIK3CD, PIK3CA, PIK3CB, 141978838 [PIK3CA_B_D]) (indirect effect)
  PIK3R2 group -> AKT2/AKT3/AKT1 (indirect effect)
  AKT2/AKT3/AKT1 -| FOXO1 (phosphorylation)
  VAV1/VAV3/VAV2 -> PLCG1/PLCG2/141982047 [PLCG1] (indirect effect)
  CD80 --- CD28
  CD28 -> PIK3R2 group; GRB2
  PIK3R2 group -> PDPK1 (indirect effect)
  PDPK1 -> AKT2/AKT3/AKT1 (indirect effect)
  NECTIN3/NECTIN2 --- TIGIT
  TIGIT -> GRB2
  GRB2 -> INPP5D
  INPP5D -| MAP2K1/MAP2K2; PIK3R2 group; TRAF6 (indirect effect)

Genes
  141978444: myosin-light-chain kinase [K00907; EC 2.7.11.18]
  MYLK4 (141982667): myosin-light-chain kinase [K00907; EC 2.7.11.18]
  MYLK (141995769): myosin-light-chain kinase [K00907; EC 2.7.11.18]
  MYLK3 (141996556): myosin-light-chain kinase [K00907; EC 2.7.11.18]
  MYLK2 (141997334): myosin-light-chain kinase [K00907; EC 2.7.11.18]
  PIK3CD (141974319): phosphatidylinositol-4,5-bisphosphate 3-kinase catalytic subunit alpha/beta/delta [K00922; EC 2.7.1.153]
  141978838: phosphatidylinositol-4,5-bisphosphate 3-kinase catalytic subunit alpha/beta/delta [K00922; EC 2.7.1.153]
  PIK3CA (141993830): phosphatidylinositol-4,5-bisphosphate 3-kinase catalytic subunit alpha/beta/delta [K00922; EC 2.7.1.153]
  PIK3CB (141994023): phosphatidylinositol-4,5-bisphosphate 3-kinase catalytic subunit alpha/beta/delta [K00922; EC 2.7.1.153]
  141982047: phosphatidylinositol phospholipase C, gamma-1 [K01116; EC 3.1.4.11]
  PLCG1 (141997783): phosphatidylinositol phospholipase C, gamma-1 [K01116; EC 3.1.4.11]
  CTNNB1 (141982928): catenin beta 1 [K02105]
  PIK3R2 (141977940): phosphoinositide-3-kinase regulatory subunit alpha/beta/delta [K02649]
  PIK3R1 (141987374): phosphoinositide-3-kinase regulatory subunit alpha/beta/delta [K02649]
  PIK3R3 (141992573): phosphoinositide-3-kinase regulatory subunit alpha/beta/delta [K02649]
  PRKCA (141998277): classical protein kinase C alpha type [K02677; EC 2.7.11.13]
  GSK3B (142000354): glycogen synthase kinase 3 beta [K03083; EC 2.7.11.26]
  INPP5D (141994059): phosphatidylinositol-3,4,5-trisphosphate 5-phosphatase 1 [K03084; EC 3.1.3.86]
  TRAF6 (141990043): TNF receptor-associated factor 6 [K03175; EC 2.3.2.27]
  FGA (141985850): fibrinogen alpha chain [K03903]
  FGB (141985849): fibrinogen beta chain [K03904]
  FGG (141985851): fibrinogen gamma chain [K03905]
  PARD3 (141983260): partitioning defective protein 3 [K04237]
  RASA1 (141987465): Ras GTPase-activating protein 1 [K04352]
  FGFR1 (141978229): fibroblast growth factor receptor 1 [K04362; EC 2.7.10.1]
  GRB2 (141998015): growth factor receptor-bound protein 2 [K04364]
  MAP2K1 (141995404): mitogen-activated protein kinase kinase 1 [K04368; EC 2.7.12.2]
  MAP2K2 (141977891): mitogen-activated protein kinase kinase 2 [K04369; EC 2.7.12.2]
  141988425: mitogen-activated protein kinase 1/3 [K04371; EC 2.7.11.24]
  MAPK1 (141999611): mitogen-activated protein kinase 1/3 [K04371; EC 2.7.11.24]
  RAC1 (141994853): Ras-related C3 botulinum toxin substrate 1 [K04392]
  CDC42 (141974333): cell division control protein 42 [K04393]
  PAK2 (141994117): p21-activated kinase 2 [K04410; EC 2.7.11.1]
  MAPK10 (141986243): mitogen-activated protein kinase 8/9/10 (c-Jun N-terminal kinase) [K04440; EC 2.7.11.24]
  MAPK8 (141990847): mitogen-activated protein kinase 8/9/10 (c-Jun N-terminal kinase) [K04440; EC 2.7.11.24]
  MAPK9 (141991920): mitogen-activated protein kinase 8/9/10 (c-Jun N-terminal kinase) [K04440; EC 2.7.11.24]
  MAPK14 (141975772): p38 MAP kinase [K04441; EC 2.7.11.24]
  MAPK13 (141975829): p38 MAP kinase [K04441; EC 2.7.11.24]
  141980774: p38 MAP kinase [K04441; EC 2.7.11.24]
  MAPK12 (141980776): p38 MAP kinase [K04441; EC 2.7.11.24]
  AKT2 (141976647): RAC serine/threonine-protein kinase [K04456; EC 2.7.11.1]
  AKT3 (141985125): RAC serine/threonine-protein kinase [K04456; EC 2.7.11.1]
  AKT1 (141989535): RAC serine/threonine-protein kinase [K04456; EC 2.7.11.1]
  141976580: Ras homolog gene family, member A [K04513]
  RHOA (141990786): Ras homolog gene family, member A [K04513]
  APP (141998403): amyloid beta A4 protein [K04520]
  IL1RAP (141993747): interleukin 1 receptor accessory protein [K04723]
  SCN8A (141975417): voltage-gated sodium channel type VIII alpha [K04840]
  KCNA1 (141975427): potassium voltage-gated channel Shaker-related subfamily A member 1 [K04874]
  KCNA2 (141975611): potassium voltage-gated channel Shaker-related subfamily A member 2 [K04875]
  KCNA4 (141988973): potassium voltage-gated channel Shaker-related subfamily A member 4 [K04877]
  141975412: potassium voltage-gated channel Shaker-related subfamily A member 6 [K04879]
  KCNQ2 (141997242): potassium voltage-gated channel KQT-like subfamily member 2 [K04927]
  KCNQ3 (141982090): potassium voltage-gated channel KQT-like subfamily member 3 [K04928]
  TRPC6 (141981587): transient receptor potential cation channel subfamily C member 6 [K04969]
  KDR (141986654): kinase insert domain protein receptor [K05098; EC 2.7.10.1]
  NTRK3 (141995347): neurotrophic tyrosine kinase, receptor type 3 [K05101; EC 2.7.10.1]
  CD80 (141998944): CD80 antigen [K05412]
  141976206: BAI1-associated protein 2 [K05627]
  BAIAP2 (141999035): BAI1-associated protein 2 [K05627]
  MAGI2 (141980864): atrophin-1 interacting protein 1 [K05629]
  MAGI1 (141990367): atrophin-1 interacting protein 3 (BAI1-associated protein 1) [K05631]
  141996709: cadherin 1, type 1, E-cadherin [K05689]
  PTPRF (141992614): receptor-type tyrosine-protein phosphatase F [K05695; EC 3.1.3.48]
  ACTN4 (141976542): actinin alpha 1/4 [K05699]
  ACTN1 (141989154): actinin alpha 1/4 [K05699]
  VCL (141990872): vinculin [K05700]
  AFDN (141985053): afadin [K05702]
  FGR (141974696): tyrosine-protein kinase Fyn [K05703; EC 2.7.10.2]
  FYN (141984834): tyrosine-protein kinase Fyn [K05703; EC 2.7.10.2]
  SRC (141997778): tyrosine-protein kinase Src [K05704; EC 2.7.10.2]
  ITGAL (141988597): integrin alpha L [K05718]
  ITGB1 (141983257): integrin beta 1 [K05719]
  PTK2 (141982071): focal adhesion kinase 1 [K05725; EC 2.7.10.2]
  BCAR1 (141996380): breast cancer anti-estrogen resistance 1 [K05726]
  CSK (141995125): C-terminal Src kinase [K05728; EC 2.7.10.4]
  VAV1 (141975397): guanine nucleotide exchange factor VAV [K05730]
  VAV3 (141992307): guanine nucleotide exchange factor VAV [K05730]
  VAV2 (141999680): guanine nucleotide exchange factor VAV [K05730]
  PAK3 (141993141): p21-activated kinase 3 [K05733; EC 2.7.11.1]
  PAK6 (141989267): p21-activated kinase 6 [K05735; EC 2.7.11.1]
  PAK5 (141985485): p21-activated kinase 5 [K05736; EC 2.7.11.1]
  GIT1 (142000440): G protein-coupled receptor kinase interactor 1 [K05737]
  ARPC5 (141992253): actin related protein 2/3 complex, subunit 5 [K05754]
  ARPC5L (142000030): actin related protein 2/3 complex, subunit 5 [K05754]
  ARPC4 (141990316): actin related protein 2/3 complex, subunit 4 [K05755]
  ARPC3 (141999385): actin related protein 2/3 complex, subunit 3 [K05756]
  ARPC1B (141994355): actin related protein 2/3 complex, subunit 1A/1B [K05757]
  ARPC1A (141994787): actin related protein 2/3 complex, subunit 1A/1B [K05757]
  ARPC2 (141995716): actin related protein 2/3 complex, subunit 2 [K05758]
  141999221: paxillin [K05760]
  RDX (141990500): radixin [K05762]
  MSN (141993105): moesin [K05763]
  LYN (141982354): tyrosine-protein kinase Lyn [K05854; EC 2.7.10.2]
  LCK (141974565): lymphocyte cell-specific protein tyrosine kinase [K05856; EC 2.7.10.2]
  PLCG2 (141996641): phosphatidylinositol phospholipase C, gamma-2 [K05859; EC 3.1.4.11]
  PRKCI (141993848): atypical protein kinase C iota type [K06069; EC 2.7.11.13]
  NECTIN1 (141976014): poliovirus receptor-related protein 1 [K06081]
  141975166: synovial sarcoma, X breakpoint 2 interacting protein [K06085]
  SSX2IP (141992396): synovial sarcoma, X breakpoint 2 interacting protein [K06085]
  SORBS1 (141990790): sorbin and SH3 domain containing protein 1 [K06086]
  141977320: junctional adhesion molecule 1 [K06089]
  F11R (141977321): junctional adhesion molecule 1 [K06089]
  PARD6G (141982556): partitioning defective protein 6 [K06093]
  PARD6A (141996419): partitioning defective protein 6 [K06093]
  PARD6B (141997603): partitioning defective protein 6 [K06093]
  MPDZ (141987726): multiple PDZ domain protein [K06095]
  TJP2 (141987686): tight junction protein 2 [K06098]
  CASK (141996778): calcium/calmodulin-dependent serine protein kinase [K06103; EC 2.7.11.1]
  SPTAN1 (141999972): spectrin alpha, non-erythrocytic (fodrin) [K06114]
  SPTBN4 (141976330): spectrin beta, non-erythrocytic 1/4/5 [K06115]
  SPTBN1 (141985373): spectrin beta, non-erythrocytic 1/4/5 [K06115]
  SPTBN5 (141989225): spectrin beta, non-erythrocytic 1/4/5 [K06115]
  PDPK1 (141994675): 3-phosphoinositide dependent protein kinase-1 [K06276; EC 2.7.11.1]
  141983769: T-cell surface glycoprotein CD2 [K06449]
  CD2 (141998986): T-cell surface glycoprotein CD2 [K06449]
  141988350: integrin alpha-X-like [K06462]
  ITGB2 (141995662): integrin beta 2 [K06464]
  CD28 (141996147): CD28 antigen [K06470]
  CD48 (141977215): CD48 antigen [K06479]
  ITGA4 (141996037): integrin alpha 4 [K06483]
  ITGA5 (141974937): integrin alpha 5 [K06484]
  NCAM1 (141975888): neural cell adhesion molecule [K06491]
  NCAM2 (141998493): neural cell adhesion molecule [K06491]
  ITGB3 (141978402): integrin beta 3 [K06493]
  NECTIN2 (141977142): poliovirus receptor-related protein 2 [K06531]
  141977481: signaling lymphocytic activation molecule family member 1 [K06536]
  141975168: C-type lectin domain family 4 member L/M [K06563]
  141977256: natural killer cell receptor 2B4-like [K06582]
  NECTIN3 (141999356): poliovirus receptor-related protein 3 [K06592]
  NECTIN4 (141977161): poliovirus receptor-related 4 [K06593]
  ABL1 (142000024): abelson tyrosine-protein kinase 1 [K06619; EC 2.7.10.2]
  NRP1 (141983258): neuropilin 1 [K06724]
  JAM2 (141998455): junctional adhesion molecule 2 [K06735]
  ROBO1 (141998683): roundabout, axon guidance receptor 1 [K06753]
  ROBO3 (141975926): roundabout, axon guidance receptor 3 [K06755]
  NRCAM (141980714): neuronal cell adhesion molecule [K06756]
  NFASC (141975510): neurofascin [K06757]
  CNTN1 (141980719): contactin 1 [K06759]
  DCC (141987221): deleted in colorectal carcinoma [K06765]
  MPZ (141976985): myelin protein zero [K06770]
  141977050: myelin associated glycoprotein [K06771]
  CADM3 (141977116): cell adhesion molecule 3 [K06780]
  CADM4 (141976979): cell adhesion molecule 4 [K06783]
  JAM3 (141975968): junctional adhesion molecule 3 [K06785]
  B3GALT5 (141997425): junctional adhesion molecule 4 [K06786]
  ESAM (141976086): endothelial cell adhesion molecule [K06787]
  CXADR (141998508): coxsackievirus and adenovirus receptor [K06788]
  CLMP (141976028): adipocyte-specific adhesion molecule [K06789]
  PLXNA2 (141975698): plexin A [K06820]
  PLXNA3 (141976272): plexin A [K06820]
  PLXNA4 (141980928): plexin A [K06820]
  PLXNA1 (141990449): plexin A [K06820]
  SLIT1 (141991232): slit 1 [K06838]
  SLIT2 (141986749): slit 2 [K06839]
  NTN5 (141976363): netrin 1 [K06843]
  NTN3 (141995030): netrin 1 [K06843]
  NTN1 (141998974): netrin 1 [K06843]
  FOXO1 (141991708): forkhead box protein O1 [K07201]
  PTPN11 (141999644): tyrosine-protein phosphatase non-receptor type 11 [K07293; EC 3.1.3.48]
  142000817: tyrosine-protein phosphatase non-receptor type 11 [K07293; EC 3.1.3.48]
  141987536: tubulin alpha chain-like [K07374]
  141995692: tubulin alpha-4A chain [K07374]
  TUBB4A (141975366): tubulin beta [K07375]
  TUBB6 (141982503): tubulin beta [K07375]
  141982653: tubulin beta [K07375]
  141982657: tubulin beta [K07375]
  TUBB3 (141996819): tubulin beta [K07375]
  TUBB1 (141997398): tubulin beta [K07375]
  TUBB (141998385): tubulin beta [K07375]
  TUBB4B (142000062): tubulin beta [K07375]
  NLGN2 (141978946): neuroligin [K07378]
  NLGN3 (141993299): neuroligin [K07378]
  NLGN1 (141993835): neuroligin [K07378]
  NLGN4X (141995265): neuroligin [K07378]
  CNTNAP1 (141978348): contactin associated protein 1 [K07379]
  UNC5D (141978282): netrin receptor unc-5 [K07521]
  UNC5C (141986283): netrin receptor unc-5 [K07521]
  UNC5B (141990986): netrin receptor unc-5 [K07521]
  UNC5A (141991818): netrin receptor unc-5 [K07521]
  LRRC4C (141989055): netrin-G1 ligand [K07523]
  RAP1B (141980651): Ras-related protein Rap-1B [K07836]
  141976297: ADP-ribosylation factor 6 [K07941]
  ARF6 (141989643): ADP-ribosylation factor 6 [K07941]
  SH2D1B (141984216): SH2 domain-containing protein 1B [K07989]
  SH2D1A (141993619): SH2 domain-containing protein 1A [K07990]
  EZR (141985019): ezrin [K08007]
  RAPGEF2 (141986516): Rap guanine nucleotide exchange factor 2 [K08018]
  RAPGEF6 (141991970): Rap guanine nucleotide exchange factor 6 [K08020]
  PTPRZ1 (141980753): receptor-type tyrosine-protein phosphatase zeta [K08114; EC 3.1.3.48]
  TRIO (141982717): triple functional domain protein [K08810; EC 2.7.11.1]
  ANK3 (141990932): ankyrin-3 [K09259]
  141976241: myosin heavy chain 9/10/11/14 [K10352]
  MYH9 (141979036): myosin heavy chain 9/10/11/14 [K10352]
  MYH11 (141994904): myosin heavy chain 9/10/11/14 [K10352]
  MYH10 (141998183): myosin heavy chain 9/10/11/14 [K10352]
  DYNLL1 (141999297): dynein light chain LC8-type [K10418]
  DYNLL2 (142000309): dynein light chain LC8-type [K10418]
  MYL9 (141997812): myosin regulatory light chain 9 [K12755]
  CD2AP (141984434): CD2-associated protein [K13738]
  RIMS1 (141984687): regulating synaptic membrane exocytosis protein 1 [K15291]
  ERC1 (141977416): ELKS/RAB6-interacting/CAST family member 1 [K16072]
  TIGIT (141984375): T-cell immunoreceptor with Ig and ITIM domains [K16350]
  LRRC4B (141976517): netrin-G3 ligand [K16360]
  CRTAM (141976013): cytotoxic and regulatory T-cell molecule [K16361]
  GLDN (141995272): gliomedin [K16364]
  IQGAP1 (141995475): Ras GTPase-activating-like protein IQGAP1 [K16848]
  ACTR2 (141985448): actin-related protein 2 [K17260]
  141990526: actin-related protein 2 [K17260]
  PRKCQ (141980919): novel protein kinase C theta type [K18052; EC 2.7.11.13]
  NPHS2 (141992222): podocin [K18268]
  ACTR3B (141983302): actin-related protein 3 [K18584]
  ACTR3 (141995817): actin-related protein 3 [K18584]
  PMP22 (141998239): peripheral myelin protein 22 [K19289]
  PRKCB (141994701): classical protein kinase C beta type [K19662; EC 2.7.11.13]
  PRKCG (141976902): classical protein kinase C gamma type [K19663; EC 2.7.11.13]
  MTSS1 (141982111): metastasis suppressor protein 1 [K20128]
  MTSS2 (141996404): metastasis suppressor protein 1 [K20128]
  DOK2 (141978153): docking protein 2 [K20234]
  GRIP1 (141980654): glutamate receptor-interacting protein [K20251]
  GRIP2 (141990436): glutamate receptor-interacting protein [K20251]
  CASKIN1 (141994714): CASK-interacting protein [K21952]
  CASKIN2 (141999054): CASK-interacting protein [K21952]
  WASL (141980766): neural Wiskott-Aldrich syndrome protein [K23612]
  SPTBN2 (141990627): spectrin beta, non-erythrocytic 2 [K23932]
  EPB41L3 (141982471): band 4.1-like protein 1/2/3 [K23961]
  EPB41L2 (141984903): band 4.1-like protein 1/2/3 [K23961]
  EPB41L1 (141997810): band 4.1-like protein 1/2/3 [K23961]
  MPP3 (141978463): MAGUK p55 subfamily member 3 [K24049]
  NPHS1 (141977467): nephrin [K24496]
  SLITRK1 (141993132): SLIT and NTRK-like protein 1 [K25832]
  SLITRK2 (141993213): SLIT and NTRK-like protein 2 [K25833]
  SLITRK3 (141993865): SLIT and NTRK-like protein 3 [K25834]
  SLITRK6 (141982381): SLIT and NTRK-like protein 6 [K25837]
  PPFIA4 (141975770): liprin-alpha [K26226]
  PPFIA3 (141976673): liprin-alpha [K26226]
  PPFIA2 (141980599): liprin-alpha [K26226]
  PPFIA1 (141989014): liprin-alpha [K26226]
  JAML (141975874): junctional adhesion molecule-like [K28137]
  PALS2 (141983067): MAGUK p55 subfamily member 6 [K28619]
